beta-Alanine metabolism - Dechloromonas sp. HYN0024
KEGG pathway dey00410
Organism: Dechloromonas sp. HYN0024 (Prokaryotes > Bacteria > Betaproteobacteria > Dechloromonas)
Genes are placed on KEGG's reference pathway by orthology. The organism may not use every step.
Class: Metabolism > Metabolism of other amino acids

Reactions
- Propanoyl-CoA <=> Propenoyl-CoA. Electron-transferring flavoprotein + Propanoyl-CoA <=> Reduced electron-transferring flavoprotein + Propenoyl-CoA (R04432, EC 1.3.8.1). Catalysed by butyryl-CoA dehydrogenase: HYN24_00505.
- Propenoyl-CoA <=> 3-Hydroxypropionyl-CoA. 3-Hydroxypropionyl-CoA <=> Propenoyl-CoA + H2O (R03045, EC 4.2.1.17). Catalysed by enoyl-CoA hydratase: HYN24_00885; 3-hydroxyacyl-CoA dehydrogenase / enoyl-CoA hydratase / 3-hydroxybutyryl-CoA epimerase: HYN24_05790.
- beta-Alanine => Pantothenate. ATP + (R)-Pantoate + beta-Alanine <=> AMP + Diphosphate + Pantothenate (R02473, EC 6.3.2.1). Catalysed by pantoate--beta-alanine ligase: HYN24_04115.
- L-Aspartate => beta-Alanine. L-Aspartate <=> beta-Alanine + CO2 (R00489, EC 4.1.1.11). Catalysed by aspartate 1-decarboxylase: HYN24_04110.
